A KEGG organism pathway
Organism: Pseudomonas sichuanensis (Prokaryotes > Bacteria > other Gammaproteobacteria > Pseudomonas)
Projected from a reference pathway through KEGG orthologs, so not all of it need apply to this organism.

[Genes]
LOY51_20035: peptidylprolyl isomerase [K03767; EC 5.2.1.8]

Name of this pathway: Viral life cycle - HIV-1 - Pseudomonas sichuanensis
KEGG pathway psih03250
Class: Genetic Information Processing > Information processing in viruses
